MapMan bin: Chromatin organisation > DNA methylation > RNA-directed DNA methylation (RdDM) pathway > DNA methylation accessory complex (DDR) > component DRD1
Species: Zostera marina
Database: MapMan bin assignment (PLAZA 5.0)
Identifier: 12.5.1.14.1
Parent bin: Chromatin organisation > DNA methylation > RNA-directed DNA methylation (RdDM) pathway > DNA methylation accessory complex (DDR)

Genes assigned to this bin (1):
- Zosma06g02210
